One subsystem of AGORA2 Pyramidobacter piscolens W5455, a genome-scale metabolic model of Pyramidobacter piscolens W5455, version 2.01: 13 reactions and 10 genes.
Reactions are grouped by the subsystem they have in other AGORA2 strains.

1. 3,4-Dihydroxy-2-butanone-4-phosphate synthase, EC 4.1.99.12
   D-ribulose 5-phosphate(2-) → 3,4-dihydroxy-2-butanone 4-phosphate + Formate + H+  (cytoplasm)
   Genes: 352165.3.189_6.peg
   MetaNetX MNXR26412

2. riboflavin synthase, EC 2.5.1.9
   4-(1-D-Ribitylamino)-5-aminouracil + 3,4-dihydroxy-2-butanone 4-phosphate → 6,7-Dimethyl-8-(1-D-ribityl)lumazine + 2 H2O + phosphate  (cytoplasm)
   Genes: 352165.3.2108_8.peg
   MetaNetX MNXR82301

3. riboflavin synthase, EC 2.5.1.9
   2 6,7-Dimethyl-8-(1-D-ribityl)lumazine → 4-(1-D-Ribitylamino)-5-aminouracil + Riboflavin  (cytoplasm)
   Genes: 352165.3.2107_10.peg
   MetaNetX MNXR84099

4. Riboflavin Kinase, EC 2.7.1.26
   ATP + Riboflavin → ADP + FMN + H+  (cytoplasm)
   Genes: 352165.3.1029_17_19.peg
   KEGG R00549; MetaNetX MNXR103429

5. FMN Adenylyltransferase, EC 2.7.7.2
   ATP + FMN + H+ → FAD + Diphosphate  (cytoplasm)
   Genes: 352165.3.1029_17_19.peg
   Rhea 17240; KEGG R00161; MetaNetX MNXR95501

6. Ferroxidase, EC 1.16.3.1
   4 Fe2+ + 4 H+ + O2 → 4 Fe3+ + 2 H2O  (cytoplasm)
   Genes: g.1034.peg.1777
   MetaNetX MNXR2250

7. GTP cyclohydrolase II, EC 3.5.4.25
   GTP + 3 H2O → 2,5-Diamino-6-hydroxy-4-(5-phosphoribosylamino)-pyrimidine + Formate + 2 H+ + Diphosphate  (cytoplasm)
   Genes: 352165.3.189_6.peg
   MetaNetX MNXR2835

8. diaminohydroxyphosphoribosylaminopyrimidine deaminase, EC 3.5.4.26
   2,5-Diamino-6-hydroxy-4-(5-phosphoribosylamino)-pyrimidine + H2O + H+ → 5-Amino-6-(5-phosphoribosylamino)uracil + Ammonium  (cytoplasm)
   Genes: g.1034.peg.1234 and g.1034.peg.1234
   MetaNetX MNXR82287

9. 5-amino-6-(5-phosphoribosylamino)uracil reductase, EC 1.1.1.193
   5-Amino-6-(5-phosphoribosylamino)uracil + H+ + NADPH → 5-Amino-6-(5-phosphoribitylamino)uracil + NADP+  (cytoplasm)
   Genes: 352165.3.2106_2_5.peg
   MetaNetX MNXR745

10. GTP cyclohydrolase II (25drapp), EC 3.5.4.25
   GTP + 3 H2O → 2,5-Diamino-6-(ribosylamino)-4-(3H)-pyrimidinone 5-phosphate + Formate + 2 H+ + Diphosphate  (cytoplasm)
   Genes: 352165.3.peg.189

11. diaminohydroxyphosphoribosylaminopryrimidine deaminase (25drapp), EC 3.5.4.26
   2,5-Diamino-6-(ribosylamino)-4-(3H)-pyrimidinone 5-phosphate + H2O + H+ → 5-Amino-6-(5-phosphoribosylamino)uracil + Ammonium  (cytoplasm)
   Genes: 352165.3.2106_2_5.peg

12. GTP diphosphokinase, EC 2.7.6.5
   ATP + GTP → AMP + Guanosine 3-diphosphate 5-triphosphate + H+  (cytoplasm)
   Genes: g.1034.peg.756
   MetaNetX MNXR69192

13. 5-Nucleotidase (dTMP), EC 3.1.3.35, 3.1.3.5, 3.1.3.89
   H2O + NMN → phosphate + N-Ribosylnicotinamide  (cytoplasm)
   Genes: g.1034.peg.2318
   MetaNetX MNXR15016

Subsystem: Vitamin B2 metabolism